Organism: Fistulina hepatica ATCC 64428. Proteins placed by automatic annotation (unreviewed entries).

Other members. Genes: FISHEDRAFT_48475 (A0A0D7A7N1)

Pathway: 7,8-dihydroneopterin triphosphate biosynthesis (cofactor biosynthesis) in Fistulina hepatica ATCC 64428.
